One subsystem of Fumigatus_GEM (panAsp-GEM), a genome-scale metabolic model of Aspergillus fumigatus: 6 reactions and 5 genes.
The model file names no subsystems; reactions are grouped by the subsystem or pathway that their identifiers have in BiGG, VMH, KEGG or MetaCyc, so a group may be only a fragment of its pathway.

1. (3S)-3-hydroxyacyl-CoA hydro-lyase, EC 4.2.1.17, 4.2.1.74
   (3S)-3-Hydroxyacyl-CoA <-> trans-2,3-didehydroacyl-CoA + H2O  (cytoplasm)
   Genes: AFUA_2G10920 or AFUA_8G01210

2. (3S)-3-hydroxyacyl-CoA hydro-lyase, EC 4.2.1.17, 4.2.1.74
   (3S)-3-Hydroxyacyl-CoA <-> trans-2,3-didehydroacyl-CoA + H2O  (mitochondrion)
   Genes: AFUA_2G10920 or AFUA_8G01210

3. trans-Dec-2-enoyl-CoA reductase, EC 1.3.1.8, 1.3.1.38
   trans-dec-2-enoyl-CoA + NADPH -> decanoyl-CoA + NADP(+)  (mitochondrion)
   Genes: AFUA_3G04150

4. trans-Hex-2-enoyl-CoA reductase, EC 1.3.1.8, 1.3.1.38
   NADPH + trans-hex-2-enoyl-CoA -> NADP(+) + hexanoyl-CoA  (mitochondrion)
   Genes: AFUA_3G04150

5. acyl-CoA:malonyl-CoA C-acyltransferase (decarboxylating), EC 2.3.1.199
   malonyl-CoA [endoplasmic_reticulum] + acyl-CoA [endoplasmic_reticulum] -> CO2 [endoplasmic_reticulum] + 3-Oxoacyl-CoA [endoplasmic_reticulum] + coenzyme A [endoplasmic_reticulum]  (endoplasmic_reticulum)
   Genes: AFUA_5G02760

6. very-long-chain acyl-CoA:NADP+ oxidoreductase, EC 1.3.1.93
   trans-2,3-didehydroacyl-CoA [endoplasmic_reticulum] + NADPH [endoplasmic_reticulum] <-> long-chain acyl-CoAs [endoplasmic_reticulum] + B00002 [endoplasmic_reticulum] + NADP(+) [endoplasmic_reticulum]  (endoplasmic_reticulum)
   Genes: AFUA_4G10760

Subsystem: Fatty acid elongation